# Protein translocation

Organism: Setaria viridis
Source: MapMan bin assignment (PLAZA 5.0)

Protein translocation > chloroplast (45):
- LOC117833141 (protein translocase subunit SECA2, chloroplastic)
- LOC117836662 (probable signal recognition particle 43 kDa protein, chloroplastic)
- LOC117836844 (translocase of chloroplast 101, chloroplastic)
- LOC117837327 (protein TIC110, chloroplastic)
- LOC117837332 (translocase of chloroplast 120, chloroplastic)
- LOC117838106 (ankyrin repeat domain-containing protein 2A)
- LOC117838214 (translocase of chloroplast 34, chloroplastic)
- LOC117838605 (inner membrane protein PPF-1, chloroplastic)
- LOC117839136 (outer envelope protein 64, chloroplastic)
- LOC117839163 (protein TOC75, chloroplastic)
- LOC117840665 (sec-independent protein translocase protein TATA, chloroplastic)
- LOC117840832 (nucleoid-associated protein At2g24020, chloroplastic)
- LOC117841088 (protein TIC 55, chloroplastic)
- LOC117842568 (protein TOC75, chloroplastic)
- LOC117842850 (malate dehydrogenase, chloroplastic)
- LOC117842927 (ankyrin repeat domain-containing protein 2A)
- LOC117843472 (protein LHCP TRANSLOCATION DEFECT)
- LOC117843720 (protein TIC 20-IV, chloroplastic)
- LOC117843823 (uncharacterized LOC117843823)
- LOC117846365 (protein TIC 22-like, chloroplastic)
- LOC117848209 (malate dehydrogenase, chloroplastic)
- LOC117848881 (preprotein translocase subunit SCY2, chloroplastic)
- LOC117851316 (uncharacterized LOC117851316)
- LOC117852830 (protein KINASE OF THE OUTER CHLOROPLAST MEMBRANE 1)
- LOC117854239 (protein TIC 22, chloroplastic)
- LOC117854855 (protein SUBSTANDARD STARCH GRAIN 4, chloroplastic)
- LOC117855214 (translocase of chloroplast 101, chloroplastic)
- LOC117856694 (inner membrane protein ALBINO3, chloroplastic)
- LOC117857412 (sec-independent protein translocase protein TATB, chloroplastic)
- LOC117857734 (sec-independent protein translocase protein TATC, chloroplastic)
- LOC117858073 (protein translocase subunit SECA1, chloroplastic)
- LOC117858386 (cell division protein FtsY homolog, chloroplastic)
- LOC117860179 (malate dehydrogenase, chloroplastic)
- LOC117860943 (ankyrin repeat domain-containing protein 2A)
- LOC117861777 (protein TIC 20-I, chloroplastic)
- LOC117862273 (preprotein translocase subunit SECY, chloroplastic)
- LOC117863204 (translocase of chloroplast 90, chloroplastic)
- LOC117863767 (signal recognition particle subunit SRP54, chloroplastic)
- LOC117863768 (signal recognition particle subunit SRP54, chloroplastic)
- LOC117863855 (probable inactive ATP-dependent zinc metalloprotease FTSHI 3, chloroplastic)
- LOC117863954 (uncharacterized LOC117863954)
- LOC117864505 (protein TIC 40, chloroplastic)
- LOC140222017 (protein TIC 62, chloroplastic)
- Sevir.2G141300
- Sevir.3G037400

Protein translocation > mitochondrion (50):
LOC140221386 LOC140222736 LOC117858437 LOC117855346 LOC117861248 LOC117833372 LOC117865985 LOC117836196 Sevir.7G340436 LOC117854933 LOC117847125 LOC117844581 LOC117855187 LOC117839813 LOC117840400 LOC117862383 LOC117837258 LOC117862912 LOC117839442 LOC117839244 LOC117838683 LOC117859891 LOC117840858 LOC117837789 LOC117857919
LOC117848136 LOC117866260 LOC117843784 LOC117846523 LOC117856709 LOC117840541 LOC117840803 LOC117839380 LOC117843889 LOC140221322 LOC117838569 LOC117854730 LOC140223073 LOC117835749 LOC117841993 Sevir.3G342100 LOC117850555 LOC117835169 LOC117865371 LOC117840473 LOC117851275 LOC117865978 LOC117856057 LOC140221208 LOC117846818

Protein translocation > endoplasmic reticulum (30):
LOC117833257, LOC117833350, LOC117837924, LOC117837992, LOC117838835, LOC117839090, LOC117840561, LOC117842965, LOC117843569, LOC117844592, LOC117847270, LOC117847884, LOC117848668, LOC117850257, LOC117851425, LOC117851461, LOC117854129, LOC117854448, LOC117856684, LOC117856738, LOC117858283, LOC117862092, LOC117862367, LOC117863520, LOC117864093,
LOC117864171, LOC117864227, LOC140221751, LOC140222513, Sevir.4G277701

Protein translocation > peroxisome (21):
LOC117846058, LOC117845729, Sevir.1G105932, LOC117864252, LOC117846221, LOC117842825, LOC117836360, LOC117853185, LOC117860472, LOC117838629, LOC117860357, LOC117835214, LOC117847536, LOC117843868, LOC117850643, LOC117858918, LOC117838686, LOC117863538, LOC117848365, LOC117836512, LOC117864794

Protein translocation > nucleus (79):
LOC117833132, LOC117833139, LOC117833300, LOC117833326, LOC117833494, LOC117834745, LOC117835014, LOC117835957, LOC117836507, LOC117837382, LOC117837505, LOC117837589, LOC117837637, LOC117837770, LOC117838029, LOC117838355, LOC117838399, LOC117838926, LOC117839168, LOC117839411, LOC117839539, LOC117840732, LOC117840896, LOC117843574, LOC117843722,
LOC117843805, LOC117843840, LOC117844184, LOC117844650, LOC117844931, LOC117845029, LOC117845103, LOC117845130, LOC117845147, LOC117845738, LOC117846045, LOC117846963, LOC117847064, LOC117847497, LOC117848190, LOC117848500, LOC117848769, LOC117848770, LOC117848964, LOC117850250, LOC117851213, LOC117851307, LOC117851723, LOC117851886, LOC117854999,
LOC117855243, LOC117855614, LOC117855669, LOC117856703, LOC117856729, LOC117856796, LOC117856914, LOC117857018, LOC117857540, LOC117857674, LOC117858154, LOC117858233, LOC117858284, LOC117859257, LOC117860435, LOC117860484, LOC117863457, LOC117863483, LOC117863669, LOC117863816, LOC117863913, LOC117863966, LOC117864087, LOC117864516, LOC117865634,
Sevir.3G179300, Sevir.5G006650, Sevir.8G003800, Sevir.9G062100

Protein translocation > plasmodesmata intercellular trafficking (3):
LOC117839097, LOC117842381, LOC117854227

Identifier: 23
Child terms with annotated genes: Protein translocation > chloroplast (45); Protein translocation > mitochondrion (50); Protein translocation > endoplasmic reticulum (30); Protein translocation > peroxisome (21); Protein translocation > nucleus (79); Protein translocation > plasmodesmata intercellular trafficking (3)
